MapMan bin: External stimuli response > light > UV-A/blue light > cryptochrome-mediated photoperception > transcriptional regulator (CIB)
Species: Olea europaea
Database: MapMan bin assignment (PLAZA 5.0)
Identifier: 26.1.2.1.2
Parent bin: External stimuli response > light > UV-A/blue light > cryptochrome-mediated photoperception

Genes assigned to this bin (28):
Oeu001638.1, Oeu003627.2, Oeu007945.1, Oeu013344.2, Oeu016179.1, Oeu021812.1, Oeu022011.1, Oeu022677.1, Oeu023510.1, Oeu025893.1, Oeu027420.4, Oeu030643.1, Oeu033655.1, Oeu033762.1, Oeu034229.1, Oeu034296.1, Oeu034345.1, Oeu035889.1, Oeu038306.1, Oeu039557.1, Oeu040020.3, Oeu041637.1, Oeu042272.1, Oeu044545.1, Oeu057723.1,
Oeu057849.2, Oeu061210.1, Oeu061297.3
